Tyrosine metabolism - Ornithinimicrobium pulveris Y1847
KEGG pathway opu00350
Organism: Ornithinimicrobium pulveris Y1847
Projected from a reference pathway through KEGG orthologs, so not all of it need apply to this organism.
Only part of this genome's gene assignments is listed here.
Class: Metabolism > Amino acid metabolism

## Reactions
  L-Tyrosine <=> 3-(4-Hydroxyphenyl)pyruvate. L-Tyrosine + 2-Oxoglutarate <=> 3-(4-Hydroxyphenyl)pyruvate + L-Glutamate (R00734, EC 2.6.1.9). Catalysed by histidinol-phosphate aminotransferase: hisC (ACQBAT_07640), hisC (ACQBAT_13815).
